Organism: Chondrus crispus
Source: MapMan bin assignment (Mercator4 X4, Ensembl Plants 39)

Genes assigned to this bin (3):
- CHC_T00007755001 (hypothetical protein)
- CHC_T00009240001 (Diacylglycerol O-acyltransferase)
- CHC_T00010127001 (acyl-CoA diacylglycerol acyltransferase)

MapMan bin: Lipid metabolism > glycerolipid synthesis > triacylglycerols > diacylglycerol O-acyltransferase
Identifier: 5.2.9.1
Parent bin: Lipid metabolism > glycerolipid synthesis > triacylglycerols
